Glycerolipid Synthesis in Sulfurimonas denitrificans DSM 1251
Subsystem of EMBL GEMs Sulfurimonas denitrificans DSM 1251, a genome-scale metabolic model of Sulfurimonas denitrificans DSM 1251. It holds 5 reactions and 3 genes.
The model file names no subsystems; reactions are grouped by the subsystem or pathway that their identifiers have in BiGG, VMH, KEGG or MetaCyc, so a group may be only a fragment of its pathway.

1. DAGK HP
   ATP + 1,2-Diacylglycerol Hp specific -> ADP + H+ + Phosphatidic acid Hp specific  (cytosol)

2. DASYN HP, EC 2.7.7.41
   CTP + H+ + Phosphatidic acid Hp specific <-> Diphosphate + CDP-Diacylglycerol Hp specific  (cytosol)
   Genes: WP_011371761.1

3. PSSA HP, EC 2.7.8.8
   L-Serine + CDP-Diacylglycerol Hp specific <-> CMP + H+ + Phosphatidylserine Hp specific  (cytosol)
   Genes: WP_011373379.1

4. PSD HP, EC 4.1.1.65
   H+ + Phosphatidylserine Hp specific -> CO2 + Phosphatidylethanolamine Hp specific  (cytosol)
   Genes: WP_011372663.1

5. PEPT HP
   CMP + H+ + Phosphatidylethanolamine Hp specific <-> CDPethanolamine + 1,2-Diacylglycerol Hp specific  (cytosol)

Genes: WP_011371761.1, WP_011372663.1, WP_011373379.1